7-cyano-7-deazaguanine biosynthesis in Chryseobacterium glaciei

Class: Purine metabolism. Proteins placed by automatic annotation (unreviewed entries).

Member: 6-carboxytetrahydropterin synthase (EC 4.1.2.50). Genes: A0O34_13330 (A0A172XWR9)
  7,8-dihydroneopterin 3'-triphosphate + H2O = 6-carboxy-5,6,7,8-tetrahydropterin + triphosphate + acetaldehyde + 2 H(+) [RHEA:27966]
Member: 7-carboxy-7-deazaguanine synthase (EC 4.3.99.3). Genes: queE (A0O34_10375, A0A172XVF6)
  6-carboxy-5,6,7,8-tetrahydropterin + H(+) = 7-carboxy-7-carbaguanine + NH4(+) [RHEA:27974]
